Organism: Tripterygium wilfordii
Source: MapMan bin assignment (PLAZA 5.0)

Genes assigned to this bin (1):
- TWI59G0841

MapMan bin: DNA damage response > nonhomologous end-joining (NHEJ) repair > KU-helicase-associated DNA exonuclease (WEX)
Identifier: 14.4.2
Parent bin: DNA damage response > nonhomologous end-joining (NHEJ) repair
